Organism: Peptoclostridium litorale DSM 5388. Proteins placed by automatic annotation (unreviewed entries).

Member: acyl phosphate:glycerol-3-phosphate acyltransferase (EC 2.3.1.275). Genes: plsY (CLIT_24c00970, A0A069RC24)
  an acyl phosphate + sn-glycerol 3-phosphate = a 1-acyl-sn-glycero-3-phosphate + phosphate [RHEA:34075]
Member: phosphate acyltransferase (EC 2.3.1.274). Genes: plsX (CLIT_23c03720, A0A069RAN8)
  a fatty acyl-[ACP] + phosphate = an acyl phosphate + holo-[ACP] [RHEA:42292]

Pathway: phospholipid metabolism (lipid metabolism) in Peptoclostridium litorale DSM 5388.
